Organism: Nitratireductor pacificus pht-3B. Proteins placed by automatic annotation (unreviewed entries).

Member: glucose-6-phosphate isomerase (EC 5.3.1.9). Genes: pgi (NA2_07774, K2N579)
  alpha-D-glucose 6-phosphate = beta-D-fructose 6-phosphate [RHEA:11816]
Member: triose-phosphate isomerase (EC 5.3.1.1). Genes: tpiA (NA2_13380, K2M867)
  D-glyceraldehyde 3-phosphate = dihydroxyacetone phosphate [RHEA:18585]
Member: phosphoenolpyruvate carboxykinase (ATP) (EC 4.1.1.49). Genes: pckA (NA2_09448, K2MA15)
  oxaloacetate + ATP = phosphoenolpyruvate + ADP + CO2 [RHEA:18617]
Member: pyruvate carboxylase (EC 6.4.1.1). Genes: NA2_10923 (K2N3Z0)
  hydrogencarbonate + pyruvate + ATP = oxaloacetate + ADP + phosphate + H(+) [RHEA:20844]

Pathway: gluconeogenesis (carbohydrate biosynthesis) in Nitratireductor pacificus pht-3B.
